L-arginine biosynthesis in Kutzneria viridogrisea DSM 43870

Class: Amino-acid biosynthesis. Proteins placed by automatic annotation (unreviewed entries).

Sub-pathway: N(2)-acetyl-L-ornithine from L-glutamate
Step 1 of 4: amino-acid N-acetyltransferase (EC 2.3.1.1); glutamate N-acetyltransferase (EC 2.3.1.35). Genes: argJ (KALB_6454, W5WF33)
  L-glutamate + acetyl-CoA = N-acetyl-L-glutamate + CoA + H(+) [RHEA:24292]
  N(2)-acetyl-L-ornithine + L-glutamate = N-acetyl-L-glutamate + L-ornithine [RHEA:15349]
Step 2 of 4: acetylglutamate kinase (EC 2.7.2.8). Genes: argB (KALB_6453, W5WG28)
  N-acetyl-L-glutamate + ATP = N-acetyl-L-glutamyl 5-phosphate + ADP [RHEA:14629]
Step 3 of 4: N-acetyl-gamma-glutamyl-phosphate reductase (EC 1.2.1.38). Genes: argC (KALB_6455, W5WNS0)
  N-acetyl-L-glutamate 5-semialdehyde + phosphate + NADP(+) = N-acetyl-L-glutamyl 5-phosphate + NADPH + H(+) [RHEA:21588]
Step 4 of 4: acetylornithine transaminase (EC 2.6.1.11). Genes: argD (KALB_6452, W5WGV2)
  N(2)-acetyl-L-ornithine + 2-oxoglutarate = N-acetyl-L-glutamate 5-semialdehyde + L-glutamate [RHEA:18049]

Sub-pathway: carbamoyl phosphate from bicarbonate
Step 1 of 1: carbamoyl-phosphate synthase (glutamine-hydrolyzing) (EC 6.3.5.5). Genes: carA (KALB_2754, W5W5H6)
  hydrogencarbonate + L-glutamine + 2 ATP + H2O = carbamoyl phosphate + L-glutamate + 2 ADP + phosphate + 2 H(+) [RHEA:18633]
  L-glutamine + H2O = L-glutamate + NH4(+) [RHEA:15889]
Step 1 of 1: carbamoyl-phosphate synthase (glutamine-hydrolyzing) (EC 6.3.5.5); carbamoyl-phosphate synthase (ammonia) (EC 6.3.4.16). Genes: carB (KALB_2757, W5W5W7)
  hydrogencarbonate + L-glutamine + 2 ATP + H2O = carbamoyl phosphate + L-glutamate + 2 ADP + phosphate + 2 H(+) [RHEA:18633]
  hydrogencarbonate + NH4(+) + 2 ATP = carbamoyl phosphate + 2 ADP + phosphate + 2 H(+) [RHEA:18029]

Sub-pathway: L-arginine from L-ornithine and carbamoyl phosphate
Step 2 of 3: argininosuccinate synthase (EC 6.3.4.5). Genes: argG (KALB_3213, W5W758), argG (KALB_6449, W5WF26)
  L-citrulline + L-aspartate + ATP = 2-(N(omega)-L-arginino)succinate + AMP + diphosphate + H(+) [RHEA:10932]
Step 3 of 3: argininosuccinate lyase (EC 4.3.2.1). Genes: argH (KALB_6448, W5WG21)
  2-(N(omega)-L-arginino)succinate = fumarate + L-arginine [RHEA:24020]

Not placed at a step:
Other members. Genes: argR (KALB_6450, W5WNR5)
